Organism: Thermomonas brevis. Proteins placed by automatic annotation (unreviewed entries).

Sub-pathway: 7,8-diaminononanoate from 8-amino-7-oxononanoate (SAM route)
Step 1 of 1: adenosylmethionine--8-amino-7-oxononanoate transaminase (EC 2.6.1.62). Genes: bioA (H9L17_11630, A0A7G9QR64)
  (8S)-8-amino-7-oxononanoate + S-adenosyl-L-methionine = S-adenosyl-4-methylsulfanyl-2-oxobutanoate + (7R,8S)-7,8-diammoniononanoate [RHEA:16861]

Sub-pathway: biotin from 7,8-diaminononanoate
Step 1 of 2: dethiobiotin synthase (EC 6.3.3.3). Genes: bioD (H9L17_10375, A0A7G9QQJ0)
  (7R,8S)-7,8-diammoniononanoate + CO2 + ATP = (4R,5S)-dethiobiotin + ADP + phosphate + 3 H(+) [RHEA:15805]
Step 2 of 2: biotin synthase (EC 2.8.1.6). Genes: bioB (H9L17_08120, A0A7G9QPE1)
  (4R,5S)-dethiobiotin + (sulfur carrier)-SH + 2 reduced [2Fe-2S]-[ferredoxin] + 2 S-adenosyl-L-methionine = (sulfur carrier)-H + biotin + 2 5'-deoxyadenosine + 2 L-methionine + 2 oxidized [2Fe-2S]-[ferredoxin] [RHEA:22060]

Not placed at a step:
Member: malonyl-[acyl-carrier protein] O-methyltransferase (EC 2.1.1.197). Genes: bioC (H9L17_08060, A0A7G9QPD0)
  malonyl-[ACP] + S-adenosyl-L-methionine = malonyl-[ACP] methyl ester + S-adenosyl-L-homocysteine [RHEA:17105]
Member: 8-amino-7-oxononanoate synthase (EC 2.3.1.47). Genes: bioF (H9L17_08115, A0A7G9QPE0)
  6-carboxyhexanoyl-[ACP] + L-alanine + H(+) = (8S)-8-amino-7-oxononanoate + holo-[ACP] + CO2 [RHEA:42288]
Member: pimeloyl-[acyl-carrier protein] methyl ester esterase (EC 3.1.1.85). Genes: bioH (H9L17_08065, A0A7G9QXT6)
  6-carboxyhexanoyl-[ACP] methyl ester + H2O = 6-carboxyhexanoyl-[ACP] + methanol + H(+) [RHEA:42700]

Pathway: biotin biosynthesis (cofactor biosynthesis) in Thermomonas brevis.
